Benzoate degradation in unclassified Muribaculaceae (metagenomic species pangenome msp_0888)
Subsystem of Gut microbiome atlas model msp_0888, a genome-scale metabolic model of unclassified Muribaculaceae (metagenomic species pangenome msp_0888). It holds 6 reactions.
The model file names no subsystems; reactions are grouped by the subsystem or pathway that their identifiers have in BiGG, VMH, KEGG or MetaCyc, so a group may be only a fragment of its pathway.

- 4-Carboxy-4-hydroxy-2-oxoadipate → Pyruvate + Oxaloacetate in the cytosol. 4-Hydroxy-4-carboxymethyl-2-oxoglutarate pyruvate-lyase (EC 4.1.3.17), no gene assigned.
- 2 Pyruvate → Parapyruvate in the cytosol. 4-Hydroxy-4-methyl-2-oxoglutarate pyruvate-lyase (EC 4.1.3.17), no gene assigned.
- NADPH + H+ + Acetoacetyl-CoA → NADP + (S)-3-Hydroxybutyryl-CoA in the cytosol. (S)-3-Hydroxybutanoyl-CoA:NADP+ oxidoreductase (EC 1.1.1.157), no gene assigned.
- H2O + 2-Hydroxymuconic semialdehyde → Formate + H+ + Oxopent-4-enoate in the cytosol. 2-hydroxymuconic semi-aldehyde (EC 3.7.1.9), no gene assigned.
- H+ + 4-Carboxymuconolactone ⇌ CO2 + 3-oxoadipate-enol-lactone in the cytosol. 4-Carboxymuconolactone carboxy-lyase (EC 4.1.1.44), no gene assigned.
- H2O + 3-oxoadipate-enol-lactone → H+ + 3-Oxoadipate in the cytosol. 4-Carboxymethylbut-3-en-4-olide enol-lactonohydrolase (EC 3.1.1.24), no gene assigned.